Organism: Gallus gallus

Inferred computationally, by protein orthology, from the curated human pathway; names of forms and residue numbers follow that pathway's proteins.

Steps, following the curated links (steps without a link are placed after those that make their inputs):

Step 1: GPER:Heterotrimeric G-protein Gs binds ESTG
Reaction: GPER1:Heterotrimeric G-protein Gs (inactive) [plasma membrane] + ESTG [extracellular region] => GPER1:Heterotrimeric G-protein Gs:ESTG [plasma membrane]
Where:
  GPER1:Heterotrimeric G-protein Gs (inactive) = complex of Heterotrimeric G-protein Gs (inactive), GPER1
  Heterotrimeric G-protein Gs (inactive) = complex of G-protein beta-gamma complex, G alpha (s):GDP
  G-protein beta-gamma complex = complex of G-protein gamma subunit, GNB
  G-protein gamma subunit = any of GNG2 (RCJMB04_22c19), GNG5, GNG7, GNGT2, GNG10, GNG11, GNG12
  GNB = any of GNB1, GNB3, GNB4, GNB5
  G alpha (s):GDP = complex of Ghost homologue of GNAS, GDP
  ESTG = estrogen
  GPER1:Heterotrimeric G-protein Gs:ESTG = complex of GPER1:Heterotrimeric G-protein Gs (inactive), ESTG
PMID: 15539556, 26987903, 26190834, 11773440, 19931550, 16645038, 15705806, 11043579, 28595943, 18566127, 17379646
Leads to: step 2

Step 2: ESTG stimulates GTP exchange on GPER:heterotrimeric G-protein s
Reaction: GTP [cytosol] + GPER1:Heterotrimeric G-protein Gs:ESTG [plasma membrane] => GDP [cytosol] + GPER1:Heterotrimeric G-protein Gs (active):ESTG [plasma membrane]
Catalyst: GPER1:Heterotrimeric G-protein Gs:ESTG [plasma membrane], guanyl-nucleotide exchange factor activity
Where:
  GPER1:Heterotrimeric G-protein Gs (active):ESTG = complex of Heterotrimeric G-protein Gs (active), ESTG, GPER1
  Heterotrimeric G-protein Gs (active) = complex of G alpha (s):GTP, G-protein beta-gamma complex
  G alpha (s):GTP = complex of GTP, Ghost homologue of GNAS
PMID: 15539556, 15705806, 17379646

Step 3: cAMP binds PKA tetramer
Reaction: 4 cAMP + PKA tetramer => PKA tetramer:4xcAMP
Takes place in: cytosol
Where:
  cAMP = 3',5'-cyclic AMP(1-)
  PKA tetramer = complex of 2 PKA regulatory subunit, 2 PRKACB
  PKA regulatory subunit = any of PRKAR1A, PRKAR1B, PRKAR2A, PRKAR2B
  PKA tetramer:4xcAMP = complex of 4 cAMP, PKA tetramer
PMID: 16407073
Follows, from another pathway: Adenylate cyclase produces cAMP
Leads to: step 4

Step 4: cAMP induces dissociation of inactive PKA tetramers
Reaction: PKA tetramer:4xcAMP => 2 PRKACB + cAMP:PKA regulatory subunit
Takes place in: cytosol
Catalyst: PKA tetramer:4xcAMP, cAMP binding (active unit: PKA regulatory subunit)
Where:
  cAMP:PKA regulatory subunit = complex of 4 cAMP, 2 PKA regulatory subunit
PMID: 16407073
Leads on, in another pathway, to: Phosphorylation of Aquaporin-2 by Protein Kinase A (PKA)

Step 5: p-SHC1 binds integrin alpha5beta1:fibronectin
Reaction: Integrin alpha5beta1:Fibronectin matrix [plasma membrane] + phospho-SHC1(1-473) {O4'-phospho-L-tyrosine at 317} [cytosol] => integrin alpha5beta1:Fibronectin matrix:pY-SHC1 [plasma membrane]
Where:
  Integrin alpha5beta1:Fibronectin matrix = complex of Integrin alpha5beta1, Fibronectin matrix
  Integrin alpha5beta1 = complex of ITGA5(42-894), ITGB1
  integrin alpha5beta1:Fibronectin matrix:pY-SHC1 = complex of Integrin alpha5beta1:Fibronectin matrix, phospho-SHC1(1-473) {O4'-phospho-L-tyrosine at 317}
PMID: 21844907, 8598224, 10714768, 19342448

Participating genes (20): GNB1, GNB3, GNB4, GNB5, GNG10, GNG11, GNG12, GNG5, GNG7, GNGT2, GPER1, ITGA5, ITGB1, PRKACB, PRKAR1A, PRKAR1B, PRKAR2A, PRKAR2B, RCJMB04_22c19, SHC1

Pathway: GPER1 signaling
Reactome R-GGA-9634597

Part of: G alpha (s) signalling events

PMID: 21844907, 11773440, 26190834, 28595943, 22495674